Organism: Natranaerovirga pectinivora. Proteins placed by automatic annotation (unreviewed entries).

Sub-pathway: malonyl-CoA from acetyl-CoA
Step 1 of 1: biotin carboxylase (EC 6.3.4.14). Genes: EDC18_11269 (A0A4R3MF36)
  N(6)-biotinyl-L-lysyl-[protein] + hydrogencarbonate + ATP = N(6)-carboxybiotinyl-L-lysyl-[protein] + ADP + phosphate + H(+) [RHEA:13501]
Step 1 of 1: acetyl-CoA carboxytransferase (EC 2.1.3.15). Genes: accD (EDC18_11270, A0A4R3MFK5), accA (EDC18_11271, A0A4R3MGI2)
  N(6)-carboxybiotinyl-L-lysyl-[protein] + acetyl-CoA = N(6)-biotinyl-L-lysyl-[protein] + malonyl-CoA [RHEA:54728]

Pathway: malonyl-CoA biosynthesis (lipid metabolism) in Natranaerovirga pectinivora.
